L-histidine biosynthesis in Allobosea lupini

Class: Amino-acid biosynthesis. Proteins placed by automatic annotation (unreviewed entries).

Sub-pathway: L-histidine from 5-phospho-alpha-D-ribose 1-diphosphate
Step 1 of 9: ATP phosphoribosyltransferase (EC 2.4.2.17). Genes: SAMN04515666_102333 (A0A1H7KWI7)
  1-(5-phospho-beta-D-ribosyl)-ATP + diphosphate = 5-phospho-alpha-D-ribose 1-diphosphate + ATP [RHEA:18473]
Step 2 of 9: phosphoribosyl-ATP diphosphatase (EC 3.6.1.31). Genes: hisE (SAMN04515666_104469, A0A1H7RNB3), hisE (SAMN04515666_106504, A0A1H7UZT2)
  1-(5-phospho-beta-D-ribosyl)-ATP + H2O = 1-(5-phospho-beta-D-ribosyl)-5'-AMP + diphosphate + H(+) [RHEA:22828]
Step 3 of 9: phosphoribosyl-AMP cyclohydrolase (EC 3.5.4.19); phosphoribosyl-ATP diphosphatase (EC 3.6.1.31). Genes: hisI (SAMN04515666_101820, A0A1H7I5J9)
  1-(5-phospho-beta-D-ribosyl)-5'-AMP + H2O = 1-(5-phospho-beta-D-ribosyl)-5-[(5-phospho-beta-D-ribosylamino)methylideneamino]imidazole-4-carboxamide [RHEA:20049]
  1-(5-phospho-beta-D-ribosyl)-ATP + H2O = 1-(5-phospho-beta-D-ribosyl)-5'-AMP + diphosphate + H(+) [RHEA:22828]
Step 4 of 9: 1-(5-phosphoribosyl)-5-[(5-phosphoribosylamino)methylideneamino]imidazole-4-carboxamide isomerase (EC 5.3.1.16). Genes: hisA (SAMN04515666_104473, A0A1H7RQ00)
  1-(5-phospho-beta-D-ribosyl)-5-[(5-phospho-beta-D-ribosylamino)methylideneamino]imidazole-4-carboxamide = 5-[(5-phospho-1-deoxy-D-ribulos-1-ylimino)methylamino]-1-(5-phospho-beta-D-ribosyl)imidazole-4-carboxamide [RHEA:15469]
Step 5 of 9: imidazole glycerol-phosphate synthase (EC 4.3.2.10). Genes: hisF (SAMN04515666_104470, A0A1H7RNS0)
  5-[(5-phospho-1-deoxy-D-ribulos-1-ylimino)methylamino]-1-(5-phospho-beta-D-ribosyl)imidazole-4-carboxamide + L-glutamine = D-erythro-1-(imidazol-4-yl)glycerol 3-phosphate + 5-amino-1-(5-phospho-beta-D-ribosyl)imidazole-4-carboxamide + L-glutamate + H(+) [RHEA:24793]
Step 5 of 9: imidazole glycerol-phosphate synthase (EC 4.3.2.10); glutaminase (EC 3.5.1.2). Genes: hisH (SAMN04515666_104474, A0A1H7RRD1)
  5-[(5-phospho-1-deoxy-D-ribulos-1-ylimino)methylamino]-1-(5-phospho-beta-D-ribosyl)imidazole-4-carboxamide + L-glutamine = D-erythro-1-(imidazol-4-yl)glycerol 3-phosphate + 5-amino-1-(5-phospho-beta-D-ribosyl)imidazole-4-carboxamide + L-glutamate + H(+) [RHEA:24793]
  L-glutamine + H2O = L-glutamate + NH4(+) [RHEA:15889]
Step 6 of 9: imidazoleglycerol-phosphate dehydratase (EC 4.2.1.19). Genes: hisB (SAMN04515666_104476, A0A1H7RPT4)
  D-erythro-1-(imidazol-4-yl)glycerol 3-phosphate = 3-(imidazol-4-yl)-2-oxopropyl phosphate + H2O [RHEA:11040]
Step 7 of 9: histidinol-phosphate transaminase (EC 2.6.1.9). Genes: hisC (SAMN04515666_103597, A0A1H7PSV4)
  L-histidinol phosphate + 2-oxoglutarate = 3-(imidazol-4-yl)-2-oxopropyl phosphate + L-glutamate [RHEA:23744]
Step 8 of 9: histidinol-phosphatase (EC 3.1.3.15). Genes: SAMN04515666_106437 (A0A1H7UV05)
  L-histidinol phosphate + H2O = L-histidinol + phosphate [RHEA:14465]
Step 9 of 9: histidinol dehydrogenase (EC 1.1.1.23). Genes: hisD (SAMN04515666_103537, A0A1H7PM90)
  L-histidinol + 2 NAD(+) + H2O = L-histidine + 2 NADH + 3 H(+) [RHEA:20641]
